Pathway: Alanine, aspartate and glutamate metabolism - Thiobacillus denitrificans
KEGG pathway tbd00250
Organism: Thiobacillus denitrificans (Prokaryotes > Bacteria > Betaproteobacteria > Thiobacillus)
The steps and any description are KEGG's general ones. This genome's genes are matched to them by orthology.
Class: Metabolism > Amino acid metabolism

## Reactions
- L-Glutamate <=> Ammonia + 2-Oxoglutarate. L-Glutamate + NADP+ + H2O <=> 2-Oxoglutarate + Ammonia + NADPH + H+ (R00248, EC 1.4.1.13). Catalysed by glutamate synthase (NADPH) large chain: Tbd_2767; glutamate synthase (NADPH) small chain: Tbd_2768.
- L-Glutamine + 2-Oxoglutarate => L-Glutamate. 2 L-Glutamate + NADP+ <=> L-Glutamine + 2-Oxoglutarate + NADPH + H+ (R00114, EC 1.4.1.13). Catalysed by glutamate synthase (NADPH) large chain: Tbd_2767; glutamate synthase (NADPH) small chain: Tbd_2768.
- L-Glutamate => L-Glutamine. ATP + L-Glutamate + Ammonia <=> ADP + Orthophosphate + L-Glutamine (R00253, EC 6.3.1.2). Catalysed by glutamine synthetase: Tbd_2503.
- L-Glutamine => Ammonia + L-Glutamate. L-Glutamine + H2O <=> L-Glutamate + Ammonia (R00256, EC 6.3.5.5). Catalysed by carbamoyl-phosphate synthase large subunit: Tbd_1128; carbamoyl-phosphate synthase small subunit: Tbd_1127.
- L-Glutamine => Carbamoyl phosphate. 2 ATP + L-Glutamine + HCO3- + H2O <=> 2 ADP + Orthophosphate + L-Glutamate + Carbamoyl phosphate (R00575, EC 6.3.5.5). Catalysed by carbamoyl-phosphate synthase large subunit: Tbd_1128; carbamoyl-phosphate synthase small subunit: Tbd_1127.
- L-Glutamine => D-Glucosamine 6-phosphate. L-Glutamine + D-Fructose 6-phosphate <=> L-Glutamate + D-Glucosamine 6-phosphate (R00768, EC 2.6.1.16). Catalysed by glutamine---fructose-6-phosphate transaminase (isomerizing): Tbd_2793.
- L-Glutamine => 5-Phosphoribosylamine. 5-Phosphoribosylamine + Diphosphate + L-Glutamate <=> L-Glutamine + 5-Phospho-alpha-D-ribose 1-diphosphate + H2O (R01072, EC 2.4.2.14). Catalysed by amidophosphoribosyltransferase: Tbd_1908.
- L-Alanine <=> Pyruvate. L-Alanine + 2-Oxoglutarate <=> Pyruvate + L-Glutamate (R00258, EC 2.6.1.2). Catalysed by alanine-synthesizing transaminase: Tbd_0842.
- Pyruvate => L-Alanine. L-Alanine + NAD+ + H2O <=> Pyruvate + Ammonia + NADH + H+ (R00396, EC 1.4.1.1). Catalysed by alanine dehydrogenase: Tbd_0644.
- L-Alanine => Pyruvate. L-Alanine + Glyoxylate <=> Pyruvate + Glycine (R00369, EC 2.6.1.44). Catalysed by alanine-glyoxylate transaminase / serine-glyoxylate transaminase / serine-pyruvate transaminase: Tbd_2509.
- L-Aspartate <=> Oxaloacetate. L-Aspartate + 2-Oxoglutarate <=> Oxaloacetate + L-Glutamate (R00355, EC 2.6.1.1). Catalysed by aspartate aminotransferase: Tbd_1569.
- L-Aspartate => Oxaloacetate. L-Aspartate + H2O + Oxygen <=> Oxaloacetate + Ammonia + Hydrogen peroxide (R00357, EC 1.4.3.16). Catalysed by L-aspartate oxidase: Tbd_2096.
- L-Asparagine => L-Aspartate. L-Asparagine + H2O <=> L-Aspartate + Ammonia (R00485, EC 3.5.1.1). Catalysed by L-asparaginase / beta-aspartyl-peptidase: Tbd_1931.
- L-Aspartate => Fumarate. L-Aspartate <=> Fumarate + Ammonia (R00490, EC 4.3.1.1). Catalysed by aspartate ammonia-lyase: Tbd_2119.
- L-Aspartate <=> L-Asparagine. ATP + L-Aspartate + L-Glutamine + H2O <=> AMP + Diphosphate + L-Asparagine + L-Glutamate (R00578, EC 6.3.5.4). Catalysed by asparagine synthase (glutamine-hydrolysing): Tbd_0060, Tbd_0292, Tbd_0298.
- L-Aspartate => N6-(1,2-Dicarboxyethyl)-AMP. GTP + IMP + L-Aspartate <=> GDP + Orthophosphate + N6-(1,2-Dicarboxyethyl)-AMP (R01135, EC 6.3.4.4). Catalysed by adenylosuccinate synthase: Tbd_0607.
- N6-(1,2-Dicarboxyethyl)-AMP => Fumarate. N6-(1,2-Dicarboxyethyl)-AMP <=> Fumarate + AMP (R01083, EC 4.3.2.2). Catalysed by adenylosuccinate lyase: Tbd_0518.
- L-Aspartate => N-Carbamoyl-L-aspartate. Carbamoyl phosphate + L-Aspartate <=> Orthophosphate + N-Carbamoyl-L-aspartate (R01397, EC 2.1.3.2). Catalysed by aspartate carbamoyltransferase catalytic subunit: Tbd_2582.
- L-Aspartate => N-(L-Arginino)succinate. ATP + L-Citrulline + L-Aspartate <=> AMP + Diphosphate + N-(L-Arginino)succinate (R01954, EC 6.3.4.5). Catalysed by argininosuccinate synthase: Tbd_1849.
- N-(L-Arginino)succinate => Fumarate. N-(L-Arginino)succinate <=> Fumarate + L-Arginine (R01086, EC 4.3.2.1). Catalysed by argininosuccinate lyase: Tbd_0229.
